Tricarboxylic acid cycle in Chitinimonas arctica

Class: Carbohydrate metabolism. Proteins placed by automatic annotation (unreviewed entries).

Sub-pathway: isocitrate from oxaloacetate
Step 1 of 2: citrate synthase (unknown stereospecificity) (EC 2.3.3.16); citrate (Si)-synthase (EC 2.3.3.1). Genes: gltA (FNU76_20830, A0A516SKP0)
  oxaloacetate + acetyl-CoA + H2O = citrate + CoA + H(+) [RHEA:16845]
Step 1 of 2: citrate synthase (unknown stereospecificity) (EC 2.3.3.16); citrate (Si)-synthase (EC 2.3.3.1); 2-methylcitrate synthase (EC 2.3.3.5). Genes: prpC (FNU76_02685, A0A516SB24)
  oxaloacetate + acetyl-CoA + H2O = citrate + CoA + H(+) [RHEA:16845]
  propanoyl-CoA + oxaloacetate + H2O = (2S,3S)-2-methylcitrate + CoA + H(+) [RHEA:23780]
Step 2 of 2: aconitate hydratase (EC 4.2.1.3). Genes: acnA (FNU76_03610, A0A516SBJ2)
  citrate = D-threo-isocitrate [RHEA:10336]
Step 2 of 2: aconitate hydratase (EC 4.2.1.3); 2-methylisocitrate dehydratase (EC 4.2.1.99). Genes: acnB (FNU76_03600, A0A516SBI4)
  citrate = D-threo-isocitrate [RHEA:10336]
  (2S,3R)-3-hydroxybutane-1,2,3-tricarboxylate = 2-methyl-cis-aconitate + H2O [RHEA:17941]

Sub-pathway: succinate from succinyl-CoA (ligase route)
Step 1 of 1: succinate--CoA ligase (ADP-forming) (EC 6.2.1.5); succinate--CoA ligase (GDP-forming) (EC 6.2.1.4). Genes: sucC (FNU76_20850, A0A516SKB5), sucD (FNU76_20855, A0A516SKE8)
  succinate + ATP + CoA = succinyl-CoA + ADP + phosphate [RHEA:17661]
  GTP + succinate + CoA = succinyl-CoA + GDP + phosphate [RHEA:22120]

Sub-pathway: fumarate from succinate (eukaryal route)
Step 1 of 1: succinate dehydrogenase (EC 1.3.5.1). Genes: FNU76_20815 (A0A516SKB8)
  a quinone + succinate = fumarate + a quinol [RHEA:40523]

Sub-pathway: (S)-malate from fumarate
Step 1 of 1: fumarate hydratase (EC 4.2.1.2). Genes: fumC (FNU76_06805, A0A516SD53)
  (S)-malate = fumarate + H2O [RHEA:12460]

Not placed at a step:
Other members. Genes: sdhD (FNU76_20810, A0A516SKB2)
